Polypeptide chain elongation in Lactobacillus pasteurii DSM 23907 = CRBIP 24.76

Class: Protein biosynthesis. Proteins placed by automatic annotation (unreviewed entries).

Other members. Genes: efp (BN53_08705, I7LA08), efp (BN53_06605, I7LEG2)
